# RNA polymerase - Comamonas aquatica
KEGG pathway caqt03020
Organism: Comamonas aquatica (Prokaryotes > Bacteria > Betaproteobacteria > Comamonas)
Derived from the reference map by orthology, which does not show that the pathway is active here.
Class: Genetic Information Processing > Transcription

Genes
* rpoB (KAQ61_17895): DNA-directed RNA polymerase subunit beta [K03043; EC 2.7.7.6]
* rpoC (KAQ61_17900): DNA-directed RNA polymerase subunit beta' [K03046; EC 2.7.7.6]
* rpoA (KAQ61_15040): DNA-directed RNA polymerase subunit alpha [K03040; EC 2.7.7.6]
* KAQ61_12020: DNA-directed RNA polymerase subunit omega [K03060; EC 2.7.7.6]
